Biosynthesis of unsaturated fatty acids - Xanthomonas sp. SS
KEGG pathway xas01040
Organism: Xanthomonas sp. SS (Prokaryotes > Bacteria > other Gammaproteobacteria > Xanthomonas)
Projected from a reference pathway through KEGG orthologs, so not all of it need apply to this organism.
Class: Metabolism > Lipid metabolism

Reactions:
  Palmitoyl-CoA => Hexadecanoic acid. Palmitoyl-CoA + H2O <=> CoA + Hexadecanoic acid (R01274, EC 3.1.2.2, 3.1.2.20, 3.1.2.-). Catalysed by acyl-CoA thioesterase I: HEP74_03313; acyl-CoA thioesterase II: HEP74_02910.
  Stearoyl-CoA => Oleoyl-CoA. Stearoyl-CoA + 2 Ferrocytochrome b5 + Oxygen + 2 H+ <=> Oleoyl-CoA + 2 Ferricytochrome b5 + 2 H2O (R02222, EC 1.14.19.1). Catalysed by stearoyl-CoA desaturase (Delta-9 desaturase): HEP74_02730, HEP74_04275.
  Links Stearoyl-CoA and Oleoyl-CoA. Stearoyl-CoA + NADPH + H+ + Oxygen <=> Oleoyl-CoA + NADP+ + 2 H2O (R12048, EC 1.14.19.-). Catalysed by NADPH-dependent stearoyl-CoA 9-desaturase: HEP74_00656; stearoyl-CoA 9-desaturase NADPH oxidoreductase: HEP74_00655.
  Palmitoyl-CoA => Palmitoleoyl-CoA. Palmitoyl-CoA + 2 Ferrocytochrome b5 + Oxygen + 2 H+ <=> Palmitoleoyl-CoA + 2 Ferricytochrome b5 + 2 H2O (R12173, EC 1.14.19.1). Catalysed by stearoyl-CoA desaturase (Delta-9 desaturase): HEP74_02730, HEP74_04275.
